Glycogen biosynthesis in Pseudoalteromonas amylolytica

Class: Glycan biosynthesis. Proteins placed by automatic annotation (unreviewed entries).

Member: glucose-1-phosphate adenylyltransferase (EC 2.7.7.27). Genes: glgC (BET10_02915, A0A1S1N446)
  alpha-D-glucose 1-phosphate + ATP + H(+) = ADP-alpha-D-glucose + diphosphate [RHEA:12120]
Other members. Genes: glgB (BET10_02930, A0A1S1N0U5)
